Protein ubiquitination in Collybiopsis luxurians FD-317 M1

Class: Protein modification. Proteins placed by automatic annotation (unreviewed entries).

Other members. Genes: GYMLUDRAFT_251553 (A0A0D0APB6), GYMLUDRAFT_77159 (A0A0D0AUT6), GYMLUDRAFT_78536 (A0A0D0B840), GYMLUDRAFT_40568 (A0A0D0BHU2), GYMLUDRAFT_1016120 (A0A0D0BN46), GYMLUDRAFT_651912 (A0A0D0BVW2), GYMLUDRAFT_78005 (A0A0D0C2B0), GYMLUDRAFT_50156 (A0A0D0C2L6), GYMLUDRAFT_163098 (A0A0D0C5L2), GYMLUDRAFT_49239 (A0A0D0C722), GYMLUDRAFT_45278 (A0A0D0C794), GYMLUDRAFT_76307 (A0A0D0CDR1), GYMLUDRAFT_44565 (A0A0D0CLY0), GYMLUDRAFT_71810 (A0A0D0CVG5)
